Glyoxylate cycle in Bordetella genomosp. 7

Class: Carbohydrate metabolism. Proteins placed by automatic annotation (unreviewed entries).

Sub-pathway: (S)-malate from isocitrate
Step 2 of 2: malate synthase (EC 2.3.3.9). Genes: glcB (CAL19_18040, A0A261QVM5)
  glyoxylate + acetyl-CoA + H2O = (S)-malate + CoA + H(+) [RHEA:18181]
